Pathway: Glycerophospholipid metabolism - Tahibacter amnicola
KEGG pathway tamn00564
Organism: Tahibacter amnicola (Prokaryotes > Bacteria > other Gammaproteobacteria > Tahibacter)
Genes are placed on KEGG's reference pathway by orthology. The organism may not use every step.
Class: Metabolism > Lipid metabolism

Phosphatidylcholine (PC) biosynthesis, PE => PC (module M00091, complete in this genome)
(1) Phosphatidylethanolamine => Phosphatidyl-N-methylethanolamine. S-Adenosyl-L-methionine + Phosphatidylethanolamine <=> S-Adenosyl-L-homocysteine + Phosphatidyl-N-methylethanolamine (R02056, EC 2.1.1.17). Catalysed by phosphatidylethanolamine/phosphatidyl-N-methylethanolamine N-methyltransferase: N4264_09685.
(2) Phosphatidyl-N-methylethanolamine => Phosphatidyl-N-dimethylethanolamine. S-Adenosyl-L-methionine + Phosphatidyl-N-methylethanolamine <=> S-Adenosyl-L-homocysteine + Phosphatidyl-N-dimethylethanolamine (R03424, EC 2.1.1.71). Catalysed by phosphatidylethanolamine/phosphatidyl-N-methylethanolamine N-methyltransferase: N4264_09685.
(3) Phosphatidyl-N-dimethylethanolamine => Phosphatidylcholine. S-Adenosyl-L-methionine + Phosphatidyl-N-dimethylethanolamine <=> S-Adenosyl-L-homocysteine + Phosphatidylcholine (R01320, EC 2.1.1.71). Catalysed by phosphatidylethanolamine/phosphatidyl-N-methylethanolamine N-methyltransferase: N4264_09685.

Phosphatidylethanolamine (PE) biosynthesis, PA => PS => PE (module M00093, complete in this genome)
(1) Phosphatidate => CDP-diacylglycerol. CTP + Phosphatidate <=> Diphosphate + CDP-diacylglycerol (R01799, EC 2.7.7.41). Catalysed by phosphatidate cytidylyltransferase: N4264_18870.
(2) CDP-diacylglycerol => Phosphatidylserine. CDP-diacylglycerol + L-Serine <=> CMP + Phosphatidylserine (R01800, EC 2.7.8.8). Catalysed by CDP-diacylglycerol---serine O-phosphatidyltransferase: pssA (N4264_06260), N4264_21150.
(3) Phosphatidylserine => Phosphatidylethanolamine. Phosphatidylserine <=> Phosphatidylethanolamine + CO2 (R02055, EC 4.1.1.65). Catalysed by phosphatidylserine decarboxylase: asd (N4264_19765).

Further reactions
* Phosphatidylcholine => Phosphatidate. Phosphatidylcholine + H2O <=> Phosphatidate + Choline (R01310, EC 3.1.4.4). Catalysed by phospholipase D1/2: N4264_17605.
* 1,2-Diacyl-sn-glycerol => Phosphatidate. ATP + 1,2-Diacyl-sn-glycerol <=> ADP + Phosphatidate (R02240, EC 2.7.1.107). Catalysed by diacylglycerol kinase (ATP): N4264_20695.
* 1,2-Diacyl-sn-glycerol => Diacylglycerylhomoserine. 1,2-Diacyl-sn-glycerol + S-Adenosyl-L-methionine <=> Diacylglycerylhomoserine + 5'-Methylthioadenosine (R09072). Catalysed by S-adenosylmethionine-diacylglycerol 3-amino-3-carboxypropyl transferase: N4264_09575.
* Diacylglycerylhomoserine => Diacylglyceryl-N,N,N-trimethylhomoserine. Diacylglycerylhomoserine + 3 S-Adenosyl-L-methionine <=> Diacylglyceryl-N,N,N-trimethylhomoserine + 3 S-Adenosyl-L-homocysteine (R09073). Catalysed by S-adenosylmethionine-diacylgycerolhomoserine-N-methlytransferase: N4264_09570.
* Phosphatidylcholine => Choline phosphate + 1,2-Diacyl-sn-glycerol. Phosphatidylcholine + H2O <=> 1,2-Diacyl-sn-glycerol + Choline phosphate (R01312, EC 3.1.4.3). Catalysed by phospholipase C: N4264_09595.
* sn-Glycero-3-phosphocholine => sn-Glycerol 3-phosphate + Choline. sn-Glycero-3-phosphocholine + H2O <=> Choline + sn-Glycerol 3-phosphate (R01030, EC 3.1.4.46). Catalysed by glycerophosphoryl diester phosphodiesterase: N4264_10965, N4264_20710.
* sn-Glycerol 3-phosphate <=> Glycerone phosphate. sn-Glycerol 3-phosphate + NAD+ <=> Glycerone phosphate + NADH + H+ (R00842, EC 1.1.1.94). Catalysed by glycerol-3-phosphate dehydrogenase (NAD(P)+): N4264_02685.
* sn-Glycerol 3-phosphate <=> Glycerone phosphate. sn-Glycerol 3-phosphate + NADP+ <=> Glycerone phosphate + NADPH + H+ (R00844, EC 1.1.1.94). Catalysed by glycerol-3-phosphate dehydrogenase (NAD(P)+): N4264_02685.
* sn-Glycerol 3-phosphate <=> Glycerone phosphate. sn-Glycerol 3-phosphate + FAD <=> Glycerone phosphate + FADH2 (R00848, EC 1.1.5.3). Catalysed by glycerol-3-phosphate dehydrogenase: glpD (N4264_11700).
* sn-Glycerol 3-phosphate => 1-Acyl-sn-glycerol 3-phosphate. sn-Glycerol 3-phosphate + Acyl-CoA <=> 1-Acyl-sn-glycerol 3-phosphate + CoA (R00851, EC 2.3.1.15). Catalysed by glycerol-3-phosphate O-acyltransferase: plsB (N4264_02765).
* sn-Glycerol 3-phosphate => 1-Acyl-sn-glycerol 3-phosphate. Acyl phosphate + sn-Glycerol 3-phosphate <=> 1-Acyl-sn-glycerol 3-phosphate + Orthophosphate (R12241, EC 2.3.1.275). Catalysed by acyl phosphate:glycerol-3-phosphate acyltransferase: plsY (N4264_24205).
* Phosphatidylethanolamine => Phosphatidate. Phosphatidylethanolamine + H2O <=> Ethanolamine + Phosphatidate (R02051, EC 3.1.4.4). Catalysed by phospholipase D1/2: N4264_17605.
* Phosphatidylethanolamine => Ethanolamine phosphate + 1,2-Diacyl-sn-glycerol. Phosphatidylethanolamine + H2O <=> 1,2-Diacyl-sn-glycerol + Ethanolamine phosphate (R02052, EC 3.1.4.3). Catalysed by phospholipase C: N4264_09595.
* sn-Glycero-3-phosphoethanolamine => Ethanolamine + sn-Glycerol 3-phosphate. sn-Glycero-3-phosphoethanolamine + H2O <=> Ethanolamine + sn-Glycerol 3-phosphate (R01470, EC 3.1.4.46). Catalysed by glycerophosphoryl diester phosphodiesterase: N4264_10965, N4264_20710.
* CDP-diacylglycerol => Phosphatidylglycerophosphate. CDP-diacylglycerol + sn-Glycerol 3-phosphate <=> CMP + Phosphatidylglycerophosphate (R01801, EC 2.7.8.5). Catalysed by CDP-diacylglycerol---glycerol-3-phosphate 3-phosphatidyltransferase: pgsA (N4264_12145).
* Phosphatidylglycerophosphate => Phosphatidylglycerol. Phosphatidylglycerophosphate + H2O <=> Phosphatidylglycerol + Orthophosphate (R02029, EC 3.1.3.27). Catalysed by phosphatidylglycerophosphatase A: N4264_23990.
* Phosphatidylglycerol => 1,2-Diacyl-sn-glycerol + 1,2-Diacyl-sn-glycerol. Phosphatidylglycerol + H2O <=> 1,2-Diacyl-sn-glycerol + sn-Glycerol 3-phosphate (R02027, EC 3.1.4.3). Catalysed by phospholipase C: N4264_09595.
* CDP-diacylglycerol + Phosphatidylglycerol => Cardiolipin. Phosphatidylglycerol + CDP-diacylglycerol <=> Cardiolipin + CMP (R02030, EC 2.7.8.41). Catalysed by cardiolipin synthase (CMP-forming): N4264_07255.
* Phosphatidylglycerol => Cardiolipin. 2 Phosphatidylglycerol <=> Cardiolipin + Glycerol (R07390, EC 2.7.8.-). Catalysed by cardiolipin synthase A/B: N4264_18180.

Modules complete in this genome
* Phosphatidylcholine (PC) biosynthesis, PE => PC (M00091)
* Phosphatidylethanolamine (PE) biosynthesis, PA => PS => PE (M00093)
